MapMan bin: RNA biosynthesis > organelle machinery > RNA polymerase activities > plastid-encoded RNA polymerase (PEP) complex > regulatory co-factor components > component TAC18
Species: Marchantia polymorpha
Database: MapMan bin assignment (PLAZA 5.0)
Identifier: 15.6.1.2.3.8
Parent bin: RNA biosynthesis > organelle machinery > RNA polymerase activities > plastid-encoded RNA polymerase (PEP) complex > regulatory co-factor components

Genes assigned to this bin (1):
- Mapoly0068s0043
